1,6-anhydro-N-acetylmuramate degradation in Acinetobacter haemolyticus CIP 64.3 = MTCC 9819

Class: Amino-sugar metabolism. Proteins placed by automatic annotation (unreviewed entries).

Member: anhydro-N-acetylmuramic acid kinase (EC 2.7.1.170). Genes: anmK (F927_00366, N9GVQ0)
  1,6-anhydro-N-acetyl-beta-muramate + ATP + H2O = N-acetyl-D-muramate 6-phosphate + ADP + H(+) [RHEA:24952]
